AMPK signaling pathway - Myotis lucifugus (little brown bat)
KEGG pathway mlf04152
Organism: Myotis lucifugus (little brown bat) (Eukaryotes > Animals > Mammals > Chiroptera)
The steps and any description are KEGG's general ones. This genome's genes are matched to them by orthology.
Class: Environmental Information Processing > Signal transduction

AMP-activated protein kinase (AMPK) is a serine threonine kinase that is highly conserved through evolution. AMPK system acts as a sensor of cellular energy status. It is activated by increases in the cellular AMP:ATP ratio caused by metabolic stresses that either interfere with ATP production (eg, deprivation for glucose or oxygen) or that accelerate ATP consumption (eg, muscle contraction). Several upstream kinases, including liver kinase B1 (LKB1), calcium/calmodulin kinase kinase-beta (CaMKK beta), and TGF-beta-activated kinase-1 (TAK-1), can activate AMPK by phosphorylating a threonine residue on its catalytic alpha-subunit. Once activated, AMPK leads to a concomitant inhibition of energy-consuming biosynthetic pathways, such as protein, fatty acid and glycogen synthesis, and activation of ATP-producing catabolic pathways, such as fatty acid oxidation and glycolysis.

Interactions and regulation (reference wiring, genes placed by orthology):
Key: -> activation, -| inhibition, => induced expression, =| repressed expression, --- binding, -+- dissociation, ..> indirect effect, -/- lost interaction, ... state change.
beta-D-Fructose 2,6-bisphosphate -> PFKL/PFKP/PFKM
beta-D-Fructose 2,6-bisphosphate -| FBP1/FBP2
HNF4A => G6PC3/G6PC1/G6PC2; PCK1/PCK2
LEP -> LEPR
MAP3K7 -> PRKAA1 group (PRKAA1, PRKAA2, PRKAB1, PRKAB2, PRKAG3, PRKAG2, PRKAG1, 106695632 [PRKAB]) (phosphorylation)
PRKAA1 group -| ELAVL1
PRKAA1 group -> PFKFB1/PFKFB2/PFKFB3; 102422121 [EEF2K]; PPARGC1A; the complex of TSC1 + TSC2 (phosphorylation)
PRKAA1 group -| CRTC2; GYS1/GYS2; LIPE; HMGCR; ACACB; ACACA; MTOR/RPTOR/AKT1S1; TBC1D1; CFTR (phosphorylation)
PRKAA1 group -> CD36 (indirect effect)
CRTC2 => PCK1/PCK2; PPARGC1A
102422121 [EEF2K] -| EEF2
ELAVL1 -> CCND1; CCNA1/CCNA2
PPARGC1A ... PPARGC1A
PPARGC1A => SLC2A4
TBC1D1 -| RAB2A group (RAB2A, RAB8A, RAB10, RAB11B, RAB14, 102441818 [RAB11B])
RAB2A group -> SLC2A4
the complex of TSC1 + TSC2 -| RHEB/102422024 [RHEB]
RHEB/102422024 [RHEB] -> MTOR/RPTOR/AKT1S1
MTOR/RPTOR/AKT1S1 -> RPS6KB2/RPS6KB1; PPARG
MTOR/RPTOR/AKT1S1 -| EIF4EBP1
CREB1 group (CREB1, CREB3L1, CREB3L3, CREB3, CREB3L2, CREB3L4, CREB5) --- CRTC2
ADIPOQ -> ADIPOR2/ADIPOR1
ADIPOR2/ADIPOR1 -> Calcium cation (indirect effect)
Calcium cation -> CAMKK2
CAMKK2 -> PRKAA1 group (phosphorylation)
ADRA1A -> PRKAA1 group (indirect effect)
the complex of STRADA/STRADB + CAB39/CAB39L + STK11 -> PRKAA1 group (phosphorylation)
NAD+ -> SIRT1
FOXO1/FOXO3 ... FOXO1/FOXO3
CIDEA -| PRKAA1 group
Malonyl-CoA -| CPT1A/CPT1B/102423886 [CPT1C]
IGF1 -> IGF1R
IGF1R -> IRS1/IRS2/IRS4
IRS1/IRS2/IRS4 -> PIK3CD group (PIK3CD, PIK3CA, PIK3CB, PIK3R3, PIK3R1, PIK3R2, 102419324 [PIK3R1_2_3], 102441522 [PIK3R1_2_3])
PIK3CD group -> Phosphatidylinositol-3,4,5-trisphosphate
Phosphatidylinositol-3,4,5-trisphosphate -> PDPK1
PDPK1 -> AKT3/AKT2/102443279 [AKT] (phosphorylation)
AKT3/AKT2/102443279 [AKT] -| the complex of TSC1 + TSC2
INS -> INSR
INSR -> IRS1/IRS2/IRS4

Genes:
RAB14 (102416874): ras-related protein Rab-14 isoform X1 [K07881]
CREB3L1 (102416978): cyclic AMP-responsive element-binding protein 3-like protein 1 isoform X2 [K09048]
CRTC2 (102417307): CREB-regulated transcription coactivator 2 isoform X1 [K16333]
PPP2R5D (102417642): serine/threonine-protein phosphatase 2A 56 kDa regulatory subunit delta isoform isoform X1 [K11584]
PPARGC1A (102417838): peroxisome proliferator-activated receptor gamma coactivator 1-alpha [K07202]
HNF4A (102418358): hepatocyte nuclear factor 4-alpha [K07292]
IRS4 (102418401): LOW QUALITY PROTEIN: insulin receptor substrate 4 [K17446]
EIF4EBP1 (102418433): eukaryotic translation initiation factor 4E-binding protein 1 [K07205]
LEP (102418981): leptin [K05424]
CFTR (102419125): cystic fibrosis transmembrane conductance regulator isoform X2 [K05031; EC 5.6.1.6]
102419324: LOW QUALITY PROTEIN: phosphatidylinositol 3-kinase regulatory subunit beta-like [K02649]
SLC2A4 (102419367): solute carrier family 2, facilitated glucose transporter member 4 isoform X1 [K07191]
EEF2 (102420630): elongation factor 2 [K03234]
PFKFB1 (102420889): 6-phosphofructo-2-kinase/fructose-2, 6-bisphosphatase 1 isoform X1 [K19028; EC 2.7.1.105, 3.1.3.46]
STK11 (102421316): serine/threonine-protein kinase STK11 isoform X1 [K07298; EC 2.7.11.1]
PPP2R1B (102421388): serine/threonine-protein phosphatase 2A 65 kDa regulatory subunit A beta isoform [K03456]
RAB10 (102421532): ras-related protein Rab-10 isoform X1 [K07903]
SIRT1 (102421566): NAD-dependent protein deacetylase sirtuin-1 [K11411; EC 2.3.1.286]
CAMKK2 (102421841): LOW QUALITY PROTEIN: calcium/calmodulin-dependent protein kinase kinase 2 [K07359; EC 2.7.11.17]
CREB3L3 (102421849): cyclic AMP-responsive element-binding protein 3-like protein 3 isoform X1 [K09048]
102422024: Ras homolog enriched in brain [K07208]
102422121: eukaryotic elongation factor 2 kinase isoform X5 [K08292; EC 2.7.11.20]
PPP2R2D (102422214): serine/threonine-protein phosphatase 2A 55 kDa regulatory subunit B delta isoform isoform X1 [K04354]
CPT1A (102422266): carnitine O-palmitoyltransferase 1, liver isoform [K08765; EC 2.3.1.21]
PFKL (102422316): ATP-dependent 6-phosphofructokinase, liver type [K00850; EC 2.7.1.11]
GYS1 (102422372): glycogen [starch] synthase, muscle [K00693; EC 2.4.1.11]
PIK3CD (102422649): LOW QUALITY PROTEIN: phosphatidylinositol 4,5-bisphosphate 3-kinase catalytic subunit delta isoform [K00922; EC 2.7.1.153]
PFKP (102422671): ATP-dependent 6-phosphofructokinase, platelet type [K00850; EC 2.7.1.11]
TSC2 (102422720): tuberin isoform X1 [K07207]
102423271: serine\/threonine-protein phosphatase 2A 55 kDa regulatory subunit B beta isoform [K04354]
PCK1 (102423798): phosphoenolpyruvate carboxykinase, cytosolic [GTP] isoform X2 [K01596; EC 4.1.1.32]
102423886: carnitine O-palmitoyltransferase 1, brain isoform [K19524; EC 2.3.1.21]
IGF1 (102424041): insulin-like growth factor I isoform X1 [K05459]
CPT1B (102424376): carnitine O-palmitoyltransferase 1, muscle isoform isoform X1 [K19523; EC 2.3.1.21]
AKT1S1 (102424796): LOW QUALITY PROTEIN: proline-rich AKT1 substrate 1 [K16184]
TBC1D1 (102424912): LOW QUALITY PROTEIN: TBC1 domain family member 1 [K18341]
PRKAG3 (102425288): 5'-AMP-activated protein kinase subunit gamma-3 [K07200]
ADIPOR2 (102425347): adiponectin receptor protein 2 [K07297]
G6PC3 (102425980): glucose-6-phosphatase 3 isoform X1 [K01084; EC 3.1.3.9]
FBP1 (102426019): fructose-1,6-bisphosphatase 1 [K03841; EC 3.1.3.11]
PIK3R3 (102426106): phosphatidylinositol 3-kinase regulatory subunit gamma [K02649]
FBP2 (102426329): fructose-1,6-bisphosphatase isozyme 2 [K03841; EC 3.1.3.11]
LIPE (102426455): hormone-sensitive lipase isoform X1 [K07188; EC 3.1.1.79]
SCD (102426856): acyl-CoA desaturase [K00507; EC 1.14.19.1]
ELAVL1 (102427069): ELAV-like protein 1 [K13088]
CREB3 (102427186): cyclic AMP-responsive element-binding protein 3 [K09048]
CAB39 (102427480): calcium-binding protein 39 isoform X1 [K08272]
CCNA1 (102427709): cyclin-A1 [K06627]
PFKM (102427855): ATP-dependent 6-phosphofructokinase, muscle type isoform X2 [K00850; EC 2.7.1.11]
PIK3R1 (102427890): phosphatidylinositol 3-kinase regulatory subunit alpha isoform X2 [K02649]
PPP2R3C (102428034): serine/threonine-protein phosphatase 2A regulatory subunit B'' subunit gamma isoform X1 [K11583]
PRKAG2 (102428212): 5'-AMP-activated protein kinase subunit gamma-2 isoform X1 [K07200]
RAB11B (102428444): ras-related protein Rab-11B [K07905]
CREB1 (102428529): cyclic AMP-responsive element-binding protein 1 isoform X1 [K05870]
IRS2 (102429074): LOW QUALITY PROTEIN: insulin receptor substrate 2 [K07187]
PIK3R2 (102429230): phosphatidylinositol 3-kinase regulatory subunit beta [K02649]
RPS6KB2 (102429245): ribosomal protein S6 kinase beta-2 isoform X2 [K04688; EC 2.7.11.1]
CIDEA (102429392): cell death activator CIDE-A [K25893]
MAP3K7 (102429407): mitogen-activated protein kinase kinase kinase 7 isoform X1 [K04427; EC 2.7.11.25]
ADIPOQ (102429555): adiponectin [K07296]
PPP2R5C (102430062): serine/threonine-protein phosphatase 2A 56 kDa regulatory subunit gamma isoform isoform X5 [K11584]
PRKAB1 (102430132): 5'-AMP-activated protein kinase subunit beta-1 [K07199]
PCK2 (102430158): phosphoenolpyruvate carboxykinase [GTP], mitochondrial [K01596; EC 4.1.1.32]
IGF1R (102430595): LOW QUALITY PROTEIN: insulin-like growth factor 1 receptor [K05087; EC 2.7.10.1]
RPTOR (102430610): regulatory-associated protein of mTOR [K07204]
INS (102430737): insulin [K04526]
PPP2CB (102430803): serine/threonine-protein phosphatase 2A catalytic subunit beta isoform isoform X1 [K04382; EC 3.1.3.16]
PRKAB2 (102430862): 5'-AMP-activated protein kinase subunit beta-2 [K07199]
CD36 (102430938): platelet glycoprotein 4 [K06259]
PPP2R2A (102431175): serine/threonine-protein phosphatase 2A 55 kDa regulatory subunit B alpha isoform isoform X1 [K04354]
PDPK1 (102431196): LOW QUALITY PROTEIN: 3-phosphoinositide-dependent protein kinase 1 [K06276; EC 2.7.11.1]
CREB3L2 (102431250): cyclic AMP-responsive element-binding protein 3-like protein 2 [K09048]
PPP2CA (102432188): serine/threonine-protein phosphatase 2A catalytic subunit alpha isoform [K04382; EC 3.1.3.16]
FOXO1 (102432268): LOW QUALITY PROTEIN: forkhead box protein O1 [K07201]
PPP2R5A (102432946): serine/threonine-protein phosphatase 2A 56 kDa regulatory subunit alpha isoform isoform X1 [K11584]
PFKFB2 (102433477): 6-phosphofructo-2-kinase/fructose-2, 6-bisphosphatase 2 isoform X1 [K19029; EC 2.7.1.105, 3.1.3.46]
PPP2R5E (102433480): serine/threonine-protein phosphatase 2A 56 kDa regulatory subunit epsilon isoform isoform X1 [K11584]
PIK3CA (102433534): phosphatidylinositol 4,5-bisphosphate 3-kinase catalytic subunit alpha isoform isoform X1 [K00922; EC 2.7.1.153]
PPP2R3A (102433629): serine/threonine-protein phosphatase 2A regulatory subunit B'' subunit alpha isoform X1 [K11583]
RPS6KB1 (102433676): ribosomal protein S6 kinase beta-1 isoform X1 [K04688; EC 2.7.11.1]
ADRA1A (102434728): alpha-1A adrenergic receptor [K04135]
MTOR (102434974): LOW QUALITY PROTEIN: serine/threonine-protein kinase mTOR [K07203; EC 2.7.11.1]
SCD5 (102435589): stearoyl-CoA desaturase 5 [K00507; EC 1.14.19.1]
PPARG (102435787): peroxisome proliferator-activated receptor gamma isoform X1 [K08530]
HMGCR (102436294): 3-hydroxy-3-methylglutaryl-Coenzyme A reductase isoform X1 [K00021; EC 1.1.1.34]
PRKAG1 (102436674): 5'-AMP-activated protein kinase subunit gamma-1 isoform X1 [K07200]
RAB8A (102437221): ras-related protein Rab-8A [K07901]
RAB2A (102437353): ras-related protein Rab-2A [K07877]
INSR (102437355): LOW QUALITY PROTEIN: insulin receptor [K04527; EC 2.7.10.1]
PPP2R2B (102437363): serine/threonine-protein phosphatase 2A 55 kDa regulatory subunit B beta isoform [K04354]
ADIPOR1 (102437976): adiponectin receptor protein 1 [K07297]
G6PC1 (102438112): glucose-6-phosphatase [K01084; EC 3.1.3.9]
CAB39L (102438468): calcium-binding protein 39-like [K08272]
PRKAA1 (102438720): 5'-AMP-activated protein kinase catalytic subunit alpha-1 isoform X1 [K07198; EC 2.7.11.31]
G6PC2 (102439281): glucose-6-phosphatase 2 isoform X1 [K01084; EC 3.1.3.9]
GYS2 (102439331): glycogen [starch] synthase, liver isoform X1 [K00693; EC 2.4.1.11]
ACACB (102439451): acetyl-CoA carboxylase 2 isoform X1 [K01946; EC 6.4.1.2, 6.3.4.14, 2.1.3.15]
AKT3 (102439923): RAC-gamma serine/threonine-protein kinase isoform X1 [K04456; EC 2.7.11.1]
CREB5 (102439961): cyclic AMP-responsive element-binding protein 5 isoform X1 [K09047]
FOXO3 (102440021): forkhead box protein O3 [K09408]
PRKAA2 (102440094): 5'-AMP-activated protein kinase catalytic subunit alpha-2 [K07198; EC 2.7.11.31]
TSC1 (102440346): hamartin [K07206]
102440385: serine\/threonine-protein phosphatase 2A 55 kDa regulatory subunit B gamma isoform-like [K04354]
STRADB (102440546): STE20-related kinase adapter protein beta isoform X1 [K17532]
STRADA (102441009): STE20-related kinase adapter protein alpha isoform X4 [K08271]
PIK3CB (102441064): phosphatidylinositol 4,5-bisphosphate 3-kinase catalytic subunit beta isoform isoform X1 [K00922; EC 2.7.1.153]
ACACA (102441432): acetyl-CoA carboxylase 1 isoform X1 [K11262; EC 6.4.1.2, 6.3.4.14, 2.1.3.15]
PFKFB3 (102441505): 6-phosphofructo-2-kinase/fructose-2, 6-bisphosphatase 3 isoform X1 [K01103; EC 2.7.1.105, 3.1.3.46]
102441522: LOW QUALITY PROTEIN: phosphatidylinositol 3-kinase regulatory subunit beta-like [K02649]
RHEB (102441557): GTP-binding protein Rheb [K07208]
102441818: ras-related protein Rab-11B [K07905]
CCND1 (102441858): G1/S-specific cyclin-D1 isoform X1 [K04503]
IRS1 (102442509): insulin receptor substrate 1 [K16172]
CCNA2 (102442533): cyclin-A2 [K06627]
PPP2R1A (102442817): serine/threonine-protein phosphatase 2A 65 kDa regulatory subunit A alpha isoform [K03456]
PPP2R5B (102442935): serine/threonine-protein phosphatase 2A 56 kDa regulatory subunit beta isoform [K11584]
CREB3L4 (102443216): cyclic AMP-responsive element-binding protein 3-like protein 4 isoform X1 [K09048]
AKT2 (102443221): RAC-beta serine/threonine-protein kinase [K04456; EC 2.7.11.1]
102443279: leukocyte immunoglobulin-like receptor subfamily A member 6 [K04456; EC 2.7.11.1]
LEPR (102443303): leptin receptor isoform X2 [K05062]
106695632: 5'-AMP-activated protein kinase, regulatory beta subunit [K07199]

Compounds on the reference map, across all species:
NAD+; ADP; AMP; Pyruvate; Acetyl-CoA; D-Glucose; Acyl-CoA; Calcium cation; Malonyl-CoA; D-Fructose 6-phosphate; Fatty acid; D-Fructose 1,6-bisphosphate; Quercetin; beta-D-Fructose 2,6-bisphosphate; alpha-D-Glucose 6-phosphate; Cl-; Berberine; beta-D-Glucose 6-phosphate; 1-(5'-Phosphoribosyl)-5-amino-4-imidazolecarboxamide; Phosphatidylinositol-3,4,5-trisphosphate; Metformin; Epigallocatechin gallate

Related pathways:
Glycolysis / Gluconeogenesis; Fatty acid biosynthesis; Starch and sucrose metabolism; Biosynthesis of unsaturated fatty acids; Cell cycle; Autophagy - animal; mTOR signaling pathway; PI3K-Akt signaling pathway; Insulin signaling pathway; Adipocytokine signaling pathway
